IL-17 signaling pathway - Odobenus rosmarus divergens (Pacific walrus)
KEGG pathway oro04657
Organism: Odobenus rosmarus divergens (Pacific walrus) (Eukaryotes > Animals > Mammals > Carnivora)
The steps and any description are KEGG's general ones. This genome's genes are matched to them by orthology.
Class: Organismal Systems > Immune system

The interleukin 17 (IL-17) family, a subset of cytokines consisting of IL-17A-F, plays crucial roles in both acute and chronic inflammatory responses. IL-17A, the hallmark cytokine of the newly defined T helper 17 (TH17) cell subset, has important roles in protecting the host against extracellular pathogens, but also promotes inflammatory pathology in autoimmune disease, whereas IL-17F is mainly involved in mucosal host defense mechanisms. IL-17E (IL-25) is an amplifier of Th2 immune responses. IL-17C has biological functions similar to those of IL-17A. The functions of IL-17B and IL-17D remain largely elusive. The IL-17 family signals via their correspondent receptors and activates downstream pathways that include NF-kappaB, MAPKs and C/EBPs to induce the expression of antimicrobial peptides, cytokines and chemokines. The receptor proximal adaptor Act1 (an NF-kappaB activator 1) is considered as the master mediator in IL-17A signaling. It is likely that Act1 is a common signal adaptor also shared by other members mediated signalings in this family.

## Interactions and regulation (reference wiring, genes placed by orthology)
- Key: -> activation, -| inhibition, => induced expression, =| repressed expression, --- binding, -+- dissociation, ..> indirect effect, -/- lost interaction, ... state change.
- IL25 -> the complex of IL17RA + IL17RB
- the complex of IL17RA + IL17RB -> TRADD; the complex of TRAF6 + TRAF3IP2
- TRADD -> FADD
- FADD -> CASP3/CASP8
- the complex of TRAF6 + TRAF3IP2 -> NFKB1/RELA; FOS group (FOS, FOSB, JUN, JUND, FOSL1) (indirect effect)
- FOS group => IL4; IL5; IL13; CCL17
- NFKB1/RELA => IL4; IL5; IL13; CCL17
- TRAF3IP2 -> IL17A; IL17RA
- IL17A -> the complex of IL17RA + 101368289 [IL17RC]
- the complex of IL17RA + 101368289 [IL17RC] -> MAPK1/MAPK3; GSK3B (indirect effect)
- the complex of IL17RA + 101368289 [IL17RC] --- TRAF3IP2
- TRAF3IP2 -> the complex of TRAF5 + TRAF2
- TRAF3IP2 -> TRAF6 (ubiquitination)
- TRAF6 -> the complex of MAP3K7 + TAB3 + TAB2; CEBPB
- TRAF6 -> MAPK13 group (MAPK13, MAPK14, MAPK11, MAPK12, MAPK10, MAPK8, MAPK9, MAPK1, MAPK3, MAPK4, MAPK6, MAPK7, MAPK15) (indirect effect)
- the complex of MAP3K7 + TAB3 + TAB2 -> the complex of IKBKB + CHUK + IKBKG (phosphorylation)
- the complex of IKBKB + CHUK + IKBKG phosphorylates NFKBIA
- MAPK13 group -> FOS group
- FOS group => 101365347 [CXCL1_2_3]/101377249 [CXCL1_2_3]; 101376379 [CXCL5_6]; CXCL8; CXCL10; CCL2; 101378149 [CCL7]; CCL20; IL6; TNF; PTGS2; CSF3; CSF2; 101365920 [MUC5]; 101370034 [S100A7]; S100A8; S100A9; LCN2; 101369292 [MMP1]/101371070 [MMP1]; MMP3; MMP9; MMP13
- CEBPB => 101365347 [CXCL1_2_3]/101377249 [CXCL1_2_3]; 101376379 [CXCL5_6]; CXCL8; CXCL10; CCL2; 101378149 [CCL7]; CCL20; IL6; TNF; PTGS2; CSF3; CSF2; 101365920 [MUC5]; 101370034 [S100A7]; S100A8; S100A9; LCN2; 101369292 [MMP1]/101371070 [MMP1]; MMP3; MMP9; MMP13
- the complex of TRAF5 + TRAF2 -> ELAVL1
- the complex of TRAF5 + TRAF2 -| SRSF1
- GSK3B -| CEBPB (phosphorylation)
- MAPK1/MAPK3 -| CEBPB (phosphorylation)
- TRAF3 -| the complex of IL17RA + 101368289 [IL17RC]
- the complex of TNFAIP3 + ANAPC5 -| TRAF6
- the complex of TNFAIP3 + ANAPC5 --- the complex of IL17RA + 101368289 [IL17RC]
- TBK1 -| TRAF3IP2 (phosphorylation)
- NFKB1/RELA => 101365347 [CXCL1_2_3]/101377249 [CXCL1_2_3]; 101376379 [CXCL5_6]; CXCL8; CXCL10; CCL2; 101378149 [CCL7]; CCL20; IL6; TNF; PTGS2; CSF3; CSF2; 101365920 [MUC5]; 101370034 [S100A7]; S100A8; S100A9; LCN2; 101369292 [MMP1]/101371070 [MMP1]; MMP3; MMP9; MMP13
- NFKB1/RELA -+- NFKBIA
- IL17F -> the complex of IL17RA + 101368289 [IL17RC]
- TRAF4 -| TRAF3IP2
- IKBKE -> TRAF3IP2 (phosphorylation)
- USP25 -| TRAF6; the complex of TRAF5 + TRAF2
- IL17C -> the complex of IL17RA + 101373109 [IL17RE]
- the complex of IL17RA + 101373109 [IL17RE] -> the complex of TRAF6 + TRAF3IP2
- the complex of TRAF6 + TRAF3IP2 -> NFKB1/RELA; FOS group (indirect effect)
- FOS group => IL1B; IFNG
- NFKB1/RELA => IL1B; IFNG
- IL17B -> IL17RB
- IL17RB -> the complex of TRAF6 + TRAF3IP2
- the complex of TRAF6 + TRAF3IP2 -> NFKB1/RELA; FOS group (indirect effect)

## Genes
- 101369292: interstitial collagenase-like [K01388; EC 3.4.24.7]
- 101371070: LOW QUALITY PROTEIN: interstitial collagenase-like [K01388; EC 3.4.24.7]
- MMP3 (101368994): stromelysin-1 [K01394; EC 3.4.24.17]
- MMP9 (101380511): matrix metalloproteinase-9 [K01403; EC 3.4.24.35]
- CASP3 (101371336): caspase-3 isoform X2 [K02187; EC 3.4.22.56]
- FADD (101385048): FAS-associated death domain protein [K02373]
- NFKB1 (101371488): nuclear factor NF-kappa-B p105 subunit isoform X1 [K02580]
- GSK3B (101365718): glycogen synthase kinase-3 beta isoform X1 [K03083; EC 2.7.11.26]
- TNF (101368209): tumor necrosis factor [K03156]
- TRADD (101368290): tumor necrosis factor receptor type 1-associated DEATH domain protein isoform X2 [K03171]
- TRAF2 (101371938): TNF receptor-associated factor 2 [K03173; EC 2.3.2.27]
- TRAF3 (101374855): TNF receptor-associated factor 3 isoform X1 [K03174]
- TRAF6 (101362953): TNF receptor-associated factor 6 [K03175; EC 2.3.2.27]
- ANAPC5 (101367423): anaphase-promoting complex subunit 5 isoform X1 [K03352]
- HSP90AA1 (101363592): LOW QUALITY PROTEIN: heat shock protein HSP 90-alpha [K04079]
- HSP90AB1 (101365532): heat shock protein HSP 90-beta isoform X1 [K04079]
- 101381301: LOW QUALITY PROTEIN: heat shock protein HSP 90-alpha-like [K04079]
- MAPK1 (101372573): mitogen-activated protein kinase 1 isoform X1 [K04371; EC 2.7.11.24]
- MAPK3 (101382213): mitogen-activated protein kinase 3 isoform X1 [K04371; EC 2.7.11.24]
- FOS (101366773): proto-oncogene c-Fos isoform X1 [K04379]
- CASP8 (101365855): caspase-8 isoform X1 [K04398; EC 3.4.22.61]
- TAB2 (101369627): TGF-beta-activated kinase 1 and MAP3K7-binding protein 2 [K04404]
- MAP3K7 (101376824): mitogen-activated protein kinase kinase kinase 7 isoform X1 [K04427; EC 2.7.11.25]
- MAPK10 (101367488): mitogen-activated protein kinase 10 isoform X1 [K04440; EC 2.7.11.24]
- MAPK8 (101374143): mitogen-activated protein kinase 8 isoform X3 [K04440; EC 2.7.11.24]
- MAPK9 (101376185): mitogen-activated protein kinase 9 isoform X2 [K04440; EC 2.7.11.24]
- MAPK13 (101377143): mitogen-activated protein kinase 13 isoform X1 [K04441; EC 2.7.11.24]
- MAPK14 (101377430): mitogen-activated protein kinase 14 isoform X1 [K04441; EC 2.7.11.24]
- MAPK11 (101382259): mitogen-activated protein kinase 11 isoform X1 [K04441; EC 2.7.11.24]
- MAPK12 (101382558): mitogen-activated protein kinase 12 [K04441; EC 2.7.11.24]
- JUN (101368207): transcription factor AP-1 isoform X1 [K04448]
- JUND (101373268): LOW QUALITY PROTEIN: transcription factor jun-D [K04449]
- MAPK7 (101365927): mitogen-activated protein kinase 7 [K04464; EC 2.7.11.24]
- CHUK (101364103): inhibitor of nuclear factor kappa-B kinase subunit alpha [K04467; EC 2.7.11.10]
- FOSL1 (101376576): fos-related antigen 1 isoform X1 [K04502]
- IL1B (101383005): interleukin-1 beta [K04519]
- IFNG (101382125): interferon gamma [K04687]
- NFKBIA (101384149): NF-kappa-B inhibitor alpha [K04734]
- RELA (101381225): transcription factor p65 [K04735]
- IL17RA (101375390): interleukin-17 receptor A [K05164]
- IL17RB (101378305): interleukin-17 receptor B [K05165]
- 101368289: interleukin 17 receptor C [K05166]
- 101373109: interleukin 17 receptor E [K05168]
- IL6 (101377851): interleukin-6 isoform X1 [K05405]
- TBK1 (101362394): serine/threonine-protein kinase TBK1 isoform X2 [K05410; EC 2.7.11.10]
- CSF3 (101385858): granulocyte colony-stimulating factor [K05423]
- CSF2 (101365120): granulocyte-macrophage colony-stimulating factor [K05427]
- IL5 (101383696): interleukin-5 [K05428]
- IL4 (101384443): interleukin-4 [K05430]
- IL13 (101365728): interleukin-13 [K05435]
- IL17A (101368993): interleukin-17A isoform X1 [K05489]
- IL17B (101371394): interleukin-17B [K05490]
- IL17C (101378680): interleukin-17C [K05491]
- IL17D (101384335): interleukin-17D [K05492]
- IL25 (101386198): interleukin-25 [K05493]
- IL17F (101369595): interleukin-17F [K05494]
- 101365347: C-X-C motif chemokine 1/2/3 [K05505]
- 101377249: C-X-C motif chemokine 1/2/3 [K05505]
- 101376379: C-X-C motif chemokine 5/6 [K05506]
- 101378149: C-C motif chemokine 7 [K05509]
- MAPK4 (101375683): mitogen-activated protein kinase 4 isoform X1 [K06855; EC 2.7.11.24]
- MAPK6 (101386759): mitogen-activated protein kinase 6 [K06855; EC 2.7.11.24]
- IKBKB (101375346): inhibitor of nuclear factor kappa-B kinase subunit beta isoform X1 [K07209; EC 2.7.11.10]
- IKBKG (101384959): NF-kappa-B essential modulator isoform X2 [K07210]
- IKBKE (101366827): inhibitor of nuclear factor kappa-B kinase subunit epsilon [K07211; EC 2.7.11.10]
- MMP13 (101368693): collagenase 3 [K07994; EC 3.4.24.-]
- FOSB (101378925): protein fosB isoform X1 [K09029]
- HSP90B1 (101384762): endoplasmin isoform X1 [K09487]
- TRAF4 (101366008): TNF receptor-associated factor 4 [K09848]
- TRAF5 (101373241): TNF receptor-associated factor 5 isoform X1 [K09849]
- CXCL8 (101365039): interleukin-8 [K10030]
- CEBPB (101379267): CCAAT/enhancer-binding protein beta [K10048]
- USP25 (101367687): ubiquitin carboxyl-terminal hydrolase 25 isoform X1 [K11849; EC 3.4.19.12]
- TNFAIP3 (101377530): tumor necrosis factor alpha-induced protein 3 [K11859; EC 3.4.19.12]
- PTGS2 (101375484): prostaglandin G/H synthase 2 [K11987; EC 1.14.99.1]
- CXCL10 (101379926): C-X-C motif chemokine 10 [K12671]
- TAB3 (101383280): TGF-beta-activated kinase 1 and MAP3K7-binding protein 3 [K12793]
- SRSF1 (101362455): serine/arginine-rich splicing factor 1 [K12890]
- ELAVL1 (101380927): ELAV-like protein 1 isoform X2 [K13088]
- 101365920: mucin-5 [K13908]
- CCL2 (101377584): C-C motif chemokine 2 [K14624]
- CCL20 (101376905): C-C motif chemokine 20 isoform X2 [K14625]
- MAPK15 (101384423): mitogen-activated protein kinase 15 [K19603; EC 2.7.11.24]
- CCL17 (101369692): C-C motif chemokine 17 [K21083]
- TRAF3IP2 (101386697): adaptor protein CIKS [K21124]
- 101370034: protein S100-A7 [K21126]
- S100A8 (101363229): protein S100-A8 [K21127]
- S100A9 (101363816): protein S100-A9 [K21128]
- LCN2 (101365956): lipocalin 2 [K21129]
